Organism: Candidatus Kuenenia stuttgartiensis, genome GCF_900232105.1 (Planctomycetota); 21 of 26 orthologous groups of one pathway present.

- AlaS, Alanyl-tRNA synthetase (COG0013; EC 6.1.1.7): KSMBR1_RS05775 (WP_099324458.1, 885 aa)
  tRNA(Ala) + L-alanine + ATP = L-alanyl-tRNA(Ala) + AMP + diphosphate
- ArgS, Arginyl-tRNA synthetase (COG0018; EC 6.1.1.19): KSMBR1_RS17855 (WP_099326543.1, 565 aa)
  tRNA(Arg) + L-arginine + ATP = L-arginyl-tRNA(Arg) + AMP + diphosphate
- AspS, Aspartyl-tRNA synthetase (COG0173; EC 6.1.1.12): KSMBR1_RS09170 (WP_099325054.1, 587 aa)
  tRNA(Asp) + L-aspartate + ATP = L-aspartyl-tRNA(Asp) + AMP + diphosphate
- CysS, Cysteinyl-tRNA synthetase (COG0215; EC 6.1.1.16): KSMBR1_RS14830 (WP_099326018.1, 492 aa)
  tRNA(Cys) + L-cysteine + ATP = L-cysteinyl-tRNA(Cys) + AMP + diphosphate
- GatA, Asp-tRNAAsn/Glu-tRNAGln amidotransferase A subunit or related amidase (COG0154; EC 6.3.5.7): KSMBR1_RS04920 (WP_099324325.1, 486 aa)
  L-glutamyl-tRNA(Gln) + L-glutamine + ATP + H2O = L-glutaminyl-tRNA(Gln) + L-glutamate + ADP + phosphate + H(+)
- GatB, Asp-tRNAAsn/Glu-tRNAGln amidotransferase B subunit (COG0064): KSMBR1_RS04915 (WP_099324324.1, 480 aa)
- GatC, Asp-tRNAAsn/Glu-tRNAGln amidotransferase C subunit (COG0721): KSMBR1_RS04925 (WP_230405759.1, 95 aa)
- GlyS, Glycyl-tRNA synthetase beta subunit (COG0751; EC 6.1.1.14): KSMBR1_RS16165 (WP_099326239.1, 708 aa)
  tRNA(Gly) + glycine + ATP = glycyl-tRNA(Gly) + AMP + diphosphate
- HisS, Histidyl-tRNA synthetase (COG0124; EC 6.1.1.21): KSMBR1_RS09165 (WP_099325053.1, 436 aa)
  tRNA(His) + L-histidine + ATP = L-histidyl-tRNA(His) + AMP + diphosphate + H(+)
- IleS, Isoleucyl-tRNA synthetase (COG0060; EC 6.1.1.5): KSMBR1_RS07490 (WP_230408053.1, 923 aa)
  tRNA(Ile) + L-isoleucine + ATP = L-isoleucyl-tRNA(Ile) + AMP + diphosphate
- LeuS, Leucyl-tRNA synthetase (COG0495; EC 6.1.1.4): KSMBR1_RS15650 (WP_099326151.1, 833 aa)
  tRNA(Leu) + L-leucine + ATP = L-leucyl-tRNA(Leu) + AMP + diphosphate
- LysU, Lysyl-tRNA synthetase (class II) (COG1190; EC 6.1.1.6): KSMBR1_RS00875 (WP_099323635.1, 477 aa)
  tRNA(Lys) + L-lysine + ATP = L-lysyl-tRNA(Lys) + AMP + diphosphate
- MetG, Methionyl-tRNA synthetase (COG0143; EC 6.1.1.10): KSMBR1_RS05855 (WP_230405741.1, 520 aa)
  tRNA(Met) + L-methionine + ATP = L-methionyl-tRNA(Met) + AMP + diphosphate
- PheS, Phenylalanyl-tRNA synthetase alpha subunit (COG0016; EC 6.1.1.20): KSMBR1_RS18040 (WP_099327115.1, 338 aa)
  tRNA(Phe) + L-phenylalanine + ATP = L-phenylalanyl-tRNA(Phe) + AMP + diphosphate + H(+)
- PheT, Phenylalanyl-tRNA synthetase beta subunit (COG0072; EC 6.1.1.20): KSMBR1_RS18045 (WP_099326575.1, 669 aa)
  tRNA(Phe) + L-phenylalanine + ATP = L-phenylalanyl-tRNA(Phe) + AMP + diphosphate + H(+)
- ProS, Prolyl-tRNA synthetase (COG0442; EC 6.1.1.15): KSMBR1_RS15435 (WP_099326123.1, 576 aa)
  tRNA(Pro) + L-proline + ATP = L-prolyl-tRNA(Pro) + AMP + diphosphate
- SerS, Seryl-tRNA synthetase (COG0172; EC 6.1.1.11): KSMBR1_RS04695 (WP_099324284.1, 439 aa)
  (1) tRNA(Ser) + L-serine + ATP = L-seryl-tRNA(Ser) + AMP + diphosphate + H(+). (2) tRNA(Sec) + L-serine + ATP = L-seryl-tRNA(Sec) + AMP + diphosphate + H(+)
- TrpS, Tryptophanyl-tRNA synthetase (COG0180; EC 6.1.1.2): KSMBR1_RS17850 (WP_099326542.1, 325 aa)
  tRNA(Trp) + L-tryptophan + ATP = L-tryptophyl-tRNA(Trp) + AMP + diphosphate + H(+)
- TyrS, Tyrosyl-tRNA synthetase (COG0162; EC 6.1.1.1): KSMBR1_RS08010 (WP_099324842.1, 404 aa)
  tRNA(Tyr) + L-tyrosine + ATP = L-tyrosyl-tRNA(Tyr) + AMP + diphosphate + H(+)
- ThrS, Threonyl-tRNA synthetase (COG0441; EC 6.1.1.3): KSMBR1_RS18020 (WP_099326571.1, 640 aa)
  tRNA(Thr) + L-threonine + ATP = L-threonyl-tRNA(Thr) + AMP + diphosphate + H(+)
- ValS, Valyl-tRNA synthetase (COG0525; EC 6.1.1.9): KSMBR1_RS19045 (WP_230408021.1, 922 aa)
  tRNA(Val) + L-valine + ATP = L-valyl-tRNA(Val) + AMP + diphosphate
Not found in this genome: AsnS (COG0017), GlyQ (COG0752), GRS1 (COG0423), LysS (COG1384), SepRS (COG2024)

Pathway or system: Aminoacyl-tRNA synthetases.
